Organism: Vibrio cholerae. Proteins placed by automatic annotation (unreviewed entries).

Sub-pathway: L-homoserine from L-aspartate
Step 2 of 3: aspartate-semialdehyde dehydrogenase (EC 1.2.1.11). Genes: asd (Q60061)
  L-aspartate 4-semialdehyde + phosphate + NADP(+) = 4-phospho-L-aspartate + NADPH + H(+) [RHEA:24284]

Pathway: L-methionine biosynthesis via de novo pathway (amino-acid biosynthesis) in Vibrio cholerae.
